Heme A biosynthesis in Sphingomonas sinipercae

Class: Porphyrin-containing compound metabolism. Proteins placed by automatic annotation (unreviewed entries).

Sub-pathway: heme A from heme O
Step 1 of 1: heme a synthase (EC 1.17.99.9). Genes: ctaA (G7078_07330, A0A6G7ZNX5)
  Fe(II)-heme o + 2 A + H2O = Fe(II)-heme a + 2 AH2 [RHEA:63388]
